Organism: Pyramidobacter piscolens CE91-St28, genome GCF_022846135.1 (Synergistota); 15 of 20 orthologous groups of one pathway present.

- PurF, Glutamine phosphoribosylpyrophosphate amidotransferase (COG0034; EC 2.4.2.14): MWL86_RS00245 (WP_009164091.1, 471 aa)
- PurD, Phosphoribosylamine-glycine ligase (COG0151; EC 6.3.4.13): MWL86_RS09740 (WP_244388552.1, 436 aa)
- PurN, Folate-dependent phosphoribosylglycinamide formyltransferase (COG0299; EC 2.1.2.2): MWL86_RS09730 (WP_244388550.1, 189 aa)
- PurL1, Phosphoribosylformylglycinamidine (FGAM) synthase, synthetase domain (COG0046; EC 6.3.5.3): MWL86_RS09720 (WP_009164884.1, 707 aa)
- PurL2, Phosphoribosylformylglycinamidine (FGAM) synthase, glutamine amidotransferase domain (COG0047; EC 6.3.5.3): MWL86_RS09715 (WP_009164885.1, 235 aa)
- PurS, Phosphoribosylformylglycinamidine (FGAM) synthase, PurS subunit (COG1828; EC 6.3.5.3): MWL86_RS09710 (WP_009164886.1, 85 aa)
- PurM, Phosphoribosylaminoimidazole (AIR) synthetase (COG0150; EC 6.3.3.1): MWL86_RS09725 (WP_244388549.1, 331 aa)
- PurE, Phosphoribosylcarboxyaminoimidazole (NCAIR) mutase (COG0041; EC 5.4.99.18): MWL86_RS09745 (WP_009166043.1, 175 aa)
- PurC, Phosphoribosylaminoimidazole-succinocarboxamide (SAICAR) synthase (COG0152; EC 6.3.2.6): MWL86_RS00650 (WP_244388887.1, 289 aa)
- PurB, Adenylosuccinate lyase (COG0015; EC 4.3.2.2): MWL86_RS07820 (WP_244388332.1, 430 aa)
- PurH, Phosphoribosylaminoimidazolecarboxamide formyltransferase (AICAR transformylase) (COG0138; EC 2.1.2.3): MWL86_RS09735 (WP_244388551.1, 506 aa)
- PurA, Adenylosuccinate synthase (COG0104; EC 6.3.4.4): MWL86_RS09750 (WP_009166042.1, 428 aa)
- GuaB, IMP dehydrogenase/GMP reductase (COG0516; EC 1.1.1.205): MWL86_RS11000 (WP_009163898.1, 501 aa)
- GuaA1, GMP synthase, glutamine amidotransferase domain (COG0518; EC 6.3.5.2): MWL86_RS10825 (WP_244388634.1, 509 aa)
- GuaA2, GMP synthase, PP-ATPase domain/subunit (COG0519; EC 6.3.5.2): MWL86_RS10825 (WP_244388634.1, 509 aa)
Not found in this genome: PurT (COG0027), PurU (COG0788), PurK (COG0026), PurP (COG1759), PurO (COG3363)

Pathway or system: Purine biosynthesis.
